Trehalose biosynthesis in Klugiella xanthotipulae

Class: Glycan biosynthesis. Proteins placed by automatic annotation (unreviewed entries).

Member: trehalose-phosphatase (EC 3.1.3.12). Genes: FB466_1471 (A0A543HY93)
  alpha,alpha-trehalose 6-phosphate + H2O = alpha,alpha-trehalose + phosphate [RHEA:23420]
